Organism: Lotus japonicus
Source: MapMan bin assignment (PLAZA 5.0)

Genes assigned to this bin (3):
- Lj2g0004455
- Lj2g0015455
- Lj5g0027276

MapMan bin: Cell cycle organisation > cytokinesis > preprophase microtubule organization > TON1-TRM-PP2A (TTP) preprophase band formation complex > scaffolding component PP2A-phosphatase
Identifier: 13.4.1.2.4
Parent bin: Cell cycle organisation > cytokinesis > preprophase microtubule organization > TON1-TRM-PP2A (TTP) preprophase band formation complex
